A KEGG organism pathway
Organism: Tinamus guttatus (white-throated tinamou) (Eukaryotes > Animals > Birds > Palaeognathae)
Genes are placed on KEGG's reference pathway by orthology. The organism may not use every step.
Only part of this genome's gene assignments is listed here.

Genes
* NGFR (104576633): tumor necrosis factor receptor superfamily member 16 [K02583]
* CHRNA1 (104565132): nicotinic acetylcholine receptor alpha-1 [K04803]
* NCAM2 (104572855): neural cell adhesion molecule 2 [K06491]
* NCAM1 (104574656): neural cell adhesion molecule 1 [K06491]
* NPC1 (104568254): Niemann-Pick C1 protein [K12385]

The pathway described above: Virion - Ebolavirus, Lyssavirus and Morbillivirus - Tinamus guttatus (white-throated tinamou)
KEGG pathway tgt03265
Class: Genetic Information Processing > Information processing in viruses
